Organism: Aegilops tauschii
Source: MapMan bin assignment (PLAZA 5.0)

Acetolactate synthase complex (3):
AET4Gv20176300, AET6Gv20579800, AET6Gv20724500

Reductoisomerase (1):
AET1Gv20981300

Dehydratase (1):
AET7Gv20678000

Valine/leucine/isoleucine aminotransferase (4):
AET1Gv20529200, AET2Gv20905100, AET4Gv20593400, AET4Gv20835200

Leucine (5):
AET6Gv20634700 AET3Gv20008000 AET6Gv20201500 AET5Gv20355200 AET2Gv21265100

MapMan bin: Amino acid metabolism > biosynthesis > pyruvate family > pyruvate-derived amino acids
Identifier: 4.1.3.2
Parent bin: Amino acid metabolism > biosynthesis > pyruvate family
Child terms with annotated genes: Amino acid metabolism > biosynthesis > pyruvate family > pyruvate-derived amino acids > acetolactate synthase complex (3); Amino acid metabolism > biosynthesis > pyruvate family > pyruvate-derived amino acids > ketol-acid reductoisomerase (1); Amino acid metabolism > biosynthesis > pyruvate family > pyruvate-derived amino acids > dihydroxy-acid dehydratase (1); Amino acid metabolism > biosynthesis > pyruvate family > pyruvate-derived amino acids > valine/leucine/isoleucine aminotransferase (4); Amino acid metabolism > biosynthesis > pyruvate family > pyruvate-derived amino acids > leucine (5)
